pyrimidine deoxyribonucleotides dephosphorylation

Organism: Setaria italica
Source: SetariaCyc table of 20230103 (computationally predicted pathway/genome database)

Reaction steps:
1. 5-hydroxy-CTP + H2O => 5-hydroxy-CMP + diphosphate + H+ (EC 3.6.1; RXN-14188)
   no enzyme is linked to this step in the database
2. dUTP + H2O => H+ + dUMP + diphosphate (EC 3.6.1.23, 3.6.1.9; DUTP-PYROP-RXN)
   enzyme: dUTP diphosphatase, encoded by Seita.9G145300, Seita.2G266200, Seita.2G003400, Seita.3G363600, Seita.3G363500, Seita.7G042800, Seita.6G222600, Seita.6G237200, Seita.6G222500, Seita.6G222700, Seita.9G233100, Seita.5G139100, Seita.5G349700
3. dCTP + H2O => H+ + dCMP + diphosphate (EC 3.6.1.9, 3.6.1.12, 3.6.1.65; DCTP-PYROPHOSPHATASE-RXN)
   enzyme: dCTP pyrophosphohydrolase, encoded by Seita.1G161100, Seita.7G053700, Seita.7G166200
   enzyme: nucleotide diphosphatase, encoded by Seita.2G266200, Seita.2G003400, Seita.3G363600, Seita.3G363500, Seita.7G042800, Seita.6G222600, Seita.6G237200, Seita.6G222500, Seita.6G222700, Seita.9G233100, Seita.5G139100, Seita.5G349700

Genes (16): Seita.9G145300, Seita.2G266200, Seita.2G003400, Seita.3G363600, Seita.3G363500, Seita.7G042800, Seita.6G222600, Seita.6G237200, Seita.6G222500, Seita.6G222700, Seita.9G233100, Seita.5G139100, Seita.5G349700, Seita.1G161100, Seita.7G053700, Seita.7G166200

Identifier: PWY-7206
Pathway class: Metabolic Clusters; Pyrimidine Deoxyribonucleoside Degradation
Evidence in the reference record: experimental
